Organism: Pseudomonas mangiferae. Proteins placed by automatic annotation (unreviewed entries).

Sub-pathway: KDO(2)-lipid A from CMP-3-deoxy-D-manno-octulosonate and lipid IV(A)
Step 3 of 4: Kdo2-lipid IVA acyltransferase (EC 2.3.1.241). Genes: lpxL (FM069_16295, A0A553GW60)
  an alpha-Kdo-(2->4)-alpha-Kdo-(2->6)-lipid IVA + a fatty acyl-[ACP] = an alpha-Kdo-(2->4)-alpha-Kdo-(2->6)-(acyl)-lipid IVA + holo-[ACP] [RHEA:69396]

Not placed at a step:
Other members. Genes: acpP (FM069_10245, A0A553GZJ7)

Pathway: KDO(2)-lipid A biosynthesis (glycolipid biosynthesis) in Pseudomonas mangiferae.
